Pathway: Phenylalanine, tyrosine and tryptophan biosynthesis - Pelodiscus sinensis (Chinese soft-shelled turtle)
KEGG pathway pss00400
Organism: Pelodiscus sinensis (Chinese soft-shelled turtle) (Eukaryotes > Animals > Reptiles > Testudines)
The steps and any description are KEGG's general ones. This genome's genes are matched to them by orthology.
Class: Metabolism > Amino acid metabolism

Reactions
* Phenylpyruvate <=> L-Phenylalanine. L-Phenylalanine + 2-Oxoglutarate <=> Phenylpyruvate + L-Glutamate (R00694, EC 2.6.1.1, 2.6.1.5). Catalysed by tyrosine aminotransferase: TAT (102447335); aspartate aminotransferase, cytoplasmic: GOT1 (102459319), GOT1L1 (102462952); aspartate aminotransferase, mitochondrial: GOT2 (102447367).
* 3-(4-Hydroxyphenyl)pyruvate <=> L-Tyrosine. L-Tyrosine + 2-Oxoglutarate <=> 3-(4-Hydroxyphenyl)pyruvate + L-Glutamate (R00734, EC 2.6.1.1, 2.6.1.5). Catalysed by tyrosine aminotransferase: TAT; aspartate aminotransferase, cytoplasmic: GOT1, GOT1L1; aspartate aminotransferase, mitochondrial: GOT2.
* L-Phenylalanine => Phenylpyruvate. L-Phenylalanine + H2O + Oxygen <=> Phenylpyruvate + Ammonia + Hydrogen peroxide (R00689, EC 1.4.3.2). Catalysed by L-amino-acid oxidase: 102454164, 102456958, 102457207, 102457453, 102458451, 102461938.
* L-Phenylalanine => L-Tyrosine. Tetrahydrobiopterin + L-Phenylalanine + Oxygen <=> Dihydrobiopterin + L-Tyrosine + H2O (R01795, EC 1.14.16.1). Catalysed by phenylalanine-4-hydroxylase: PAH (102454689).
* L-Tyrosine => 3-(4-Hydroxyphenyl)pyruvate. L-Tyrosine + H2O + Oxygen <=> 3-(4-Hydroxyphenyl)pyruvate + Ammonia + Hydrogen peroxide (R00729, EC 1.4.3.2). Catalysed by L-amino-acid oxidase: 102454164, 102456958, 102457207, 102457453, 102458451, 102461938.
